One subsystem of Gut microbiome atlas model msp_0958, a genome-scale metabolic model of unclassified Flavonifractor (metagenomic species pangenome msp_0958): 10 reactions.
The model file names no subsystems; reactions are grouped by the subsystem or pathway that their identifiers have in BiGG, VMH, KEGG or MetaCyc, so a group may be only a fragment of its pathway.

- ATP + L-Lysine + UDP-N-acetylmuramoyl-L-alanyl-D-glutamate => ADP + Phosphate + H+ + UDP-N-acetylmuramoyl-L-alanyl-D-glutamyl-L-lysine in the cytosol. UDP-N-acetylmuramoyl-L-alanyl-D-glutamate:L-lysine ligase (EC 6.3.2.7), no gene assigned.
- ATP + Ala-Ala + UDP-N-acetylmuramoyl-L-alanyl-D-glutamyl-L-lysine => ADP + Phosphate + H+ + UDP-N-acetylmuramoyl-L-alanyl-D-glutamyl-L-lysyl-D-alanyl-D-alanine in the cytosol. UDP-N-acetylmuramoyl-L-alanyl-D-glutamyl-L-lysine:alanyl-D-alanine (EC 6.3.2.10), no gene assigned.
- ATP + L-Lysine + UDP-N-acetylmuramoyl-L-alanyl-D-glutamate => ADP + Phosphate + H+ + UDP-N-acetylmuramoyl-L-alanyl-gamma-D-glutamyl-L-lysine in the cytosol. UDP-N-acetylmuramoyl-L-alanyl-D-glutamate:L-lysine ligase (EC 6.3.2.7), no gene assigned.
- ATP + Ala-Ala + UDP-N-acetylmuramoyl-L-alanyl-gamma-D-glutamyl-L-lysine => ADP + Phosphate + H+ + UDPMurAc(oyl-L-Ala-D-gamma-Glu-L-Lys-D-Ala-D-Ala) in the cytosol. UDP-N-acetylmuramoyl-L-alanyl-D-glutamyl-L-lysine:alanyl-D-alanine (EC 6.3.2.10), no gene assigned.
- Undecaprenylphosphate + UDPMurAc(oyl-L-Ala-D-gamma-Glu-L-Lys-D-Ala-D-Ala) <=> UMP + MurAc(oyl-L-Ala-D-gamma-Glu-L-Lys-D-Ala-D-Ala)-diphospho- undecaprenol in the cytosol. UDPMurAc(oyl-L-Ala-D-gamma-Glu-L-Lys-D-Ala-D-Ala):undecaprenyl- (EC 2.7.8.13), no gene assigned.
- Undecaprenylphosphate + UDP-N-acetylmuramoyl-L-alanyl-D-glutamyl-6-carboxy-L-lysyl-D-alanyl- D-alanine <=> UMP + Undecaprenyl-diphospho-N-acetylmuramoyl-L-alanyl-D-glutamyl-meso-2-6-diaminopimeloyl-D-alanyl-D-alanine in the cytosol. UDPMurAc(oyl-L-Ala-D-gamma-Glu-L-Lys-D-Ala-D-Ala):undecaprenyl- (EC 2.7.8.13), no gene assigned.
- UDP-N-acetylglucosamine + Undecaprenyl-diphospho-N-acetylmuramoyl-L-alanyl-D-glutamyl-meso-2-6-diaminopimeloyl-D-alanyl-D-alanine <=> UDP + Undecaprenyl-diphospho-N-acetylmuramoyl--N-acetylglucosamine-L-ala-D-glu-meso-2-6-diaminopimeloyl-D-ala-D-ala in the cytosol. UDP-N-acetylglucosamine-N-acetylmuramyl-(pentapeptide)pyrophosphoryl-undecaprenol N-acetylglucosamine transferase (EC 2.4.1.227), no gene assigned.
- UDP-N-acetylglucosamine + MurAc(oyl-L-Ala-D-gamma-Glu-L-Lys-D-Ala-D-Ala)-diphospho- undecaprenol <=> UDP + Undecaprenyl-diphospho-N-acetylmuramoyl-(N-acetylglucosamine)-L-alanyl-gamma-D-glutamyl-L-lysyl-D-alanyl-D-alanine in the cytosol. UDP-N-acetylglucosamine-N-acetylmuramyl-(pentapeptide)pyrophosphoryl-undecaprenol N-acetylglucosamine transferase (EC 2.4.1.227), no gene assigned.
- ATP + NH3 + Undecaprenyl-diphospho-N-acetylmuramoyl-(N-acetylglucosamine)-L-alanyl-gamma-D-glutamyl-L-lysyl-D-alanyl-D-alanine => ADP + Phosphate + H+ + Undecaprenyl-diphospho-N-acetylmuramoyl-(N-acetylglucosamine)-L-alanyl-D-isoglutaminyl-L-lysyl-D-alanyl-D-alanine in the cytosol. Undecaprenyl-diphospho-N-acetylmuramoyl-(N-acetylglucosamine)- (EC 6.3.1.2), no gene assigned.
- H2O + Bactoprenyl diphosphate => Phosphate + H+ + Undecaprenylphosphate in the cytosol. Undecaprenyl-diphosphate phosphohydrolase (EC 3.6.1.27), no gene assigned.

Subsystem: Peptidoglycan biosynthesis